Exchange and demand reactions in unclassified Mailhella (metagenomic species pangenome msp_1087)
Subsystem of Gut microbiome atlas model msp_1087, a genome-scale metabolic model of unclassified Mailhella (metagenomic species pangenome msp_1087). It holds 114 reactions.

Boundary reactions, boundary, both ways: Cl-; Cu2+; Mg; Ca2+; H2O; H2; Fe2+; fe3; L-Alanine; L-Arginine; L-Asparagine; L-Aspartate; L-Cysteine; L-Glutamate; L-Glutamine; L-Histidine; L-Isoleucine; L-Leucine; L-Lysine; L-Methionine; L-Phenylalanine; L-Threonine; L-Tryptophan; L-Tyrosine; L-Valine; Glycine; L-Proline; Mn2+; Co2+; Folate; H+; Zn2+; L-Serine.
Boundary reactions, boundary, enters the system: Sulfate; Phosphate; D-Glucose; Adenosine; AMP; D-Ribose; Heme; HYXN; Inosine; Maltose; Niacin; Pyridoxal; Riboflavin; Uracil; Uridine; PAN; Starch.
Boundary reactions, boundary, closed by default: NH3; Nitrite; O2; Amylotriose; BIOT; Cytidine; Cytosine; D-Alanine; Deoxyguanosine; Deoxyinosine; Deoxyuridine; D-Serine; Glycerol; GSH; Guanine; Homocysteine; L-Inositol; Ornithine; PPi; 5'-Deoxyadenosine; Calomide; Cbl; Citrate; Cys-Gly; Maltohexaose; Methanol; N-Acetyl-D-glucosamine; Putrescine; Spermidine; Taurine; Thiamin; Adenine; Nicotinamide; 4-Hydroxybenzoate; D-Glutamate; Nitrate; Siroheme; Menaquinone 7; 2-Demethylmenaquinone 8; Menaquinone 8; Ubiquinone-8; Nicotinamide ribonucleotide; 1,2-Diacyl-sn-glycerol dioctadecanoyl; Cholesterol; Amylose; H2O2; Sulfite.
Boundary reactions, boundary, leaves the system: Biomass; Butyrate; D-Lactate; Ethanol; Formate; Propionate; CO2; Acetate; Succinate; H2S; Acetaldehyde; Choline; Acetoacetate; Formaldehyde; Fumarate; indol; Isovaleric acid.